Organism: Rattus norvegicus (translated from human by orthology)

Regulation collected from pathway and interaction resources:
- Vps18 inhibits [this gene product] [SIGNOR; PMID 16996030]
- Monoubiquitination at Lys258 by Vps18 [SIGNOR; PMID 16996030]
- Binding partners, no direction known: A0A0G2JZP9 [HPRD, SPIKE; PMID 15231748]; A0A8I6A547 [DOMINO, HINT, HPRD, Lit-BM-17, SPIKE; PMID 11387475, 11859375]; A6KJW4 [DOMINO, HINT, HPRD, IntAct, Lit-BM-17, SPIKE; PMID 11387475, 16977309, 11859375, 12032548, 16135791, 37100772, 11390366, 12060753, 14567678]; Arf1 [BioGRID, HINT, HPRD, Lit-BM-17, SPIKE, Wang; PMID 28100775, 10747089, 11301005, 11950392]; Arf3 [HINT, Lit-BM-17; PMID 10749927, 12221117]; [this gene product] [HINT, HPRD; PMID 10814529, 11859375, 12032548, 14638859, 15701688, 15966896]; Hgs [DOMINO, SPIKE; PMID 15611048]; M6pr [DOMINO, HINT, HPRD, Lit-BM-17, SPIKE; PMID 11387475, 11859375]; Pacs1 [BioGRID, DOMINO, HPRD, SPIKE; PMID 37141437, 16977309]; Rabep1 [HINT, HPRD, IntAct, Lit-BM-17, SPIKE; PMID 12505986, 12858162, 14665628, 16473621, 37100772, 17145710]; Rnf11l2 [HPRD, SPIKE; PMID 15231748]; Rps27a [HPRD, SPIKE; PMID 15039775, 17145710]; Tsg101 [HPRD, SPIKE; PMID 15039775, 17145710]; Ubc [BioGRID, HINT, Lit-BM-17; PMID 15494413, 20484053, 14660606, 15701688, 15966896, 16135791, 16497223, 17116753, 28190767]

Target: Gga3
Identifier: A0A0G2JV04
Protein name: ADP-ribosylation factor-binding protein GGA3